Adenosylcobalamin biosynthesis in Desulfatibacillum aliphaticivorans

Class: Cofactor biosynthesis. Proteins placed by automatic annotation (unreviewed entries).

Sub-pathway: cob(II)yrinate a,c-diamide from sirohydrochlorin (anaerobic route)
Step 6 of 10: cobalt-precorrin-5B (C(1))-methyltransferase (EC 2.1.1.195). Genes: cbiD (Dalk_0448, B8FH67)
  Co-precorrin-5B + S-adenosyl-L-methionine = Co-precorrin-6A + S-adenosyl-L-homocysteine [RHEA:26285]
Step 10 of 10: cobyrinate a,c-diamide synthase (glutamine-hydrolyzing) (EC 6.3.5.11). Genes: cbiA (Dalk_0444, B8FH63), cbiA (Dalk_4298, B8FME0)
  cob(II)yrinate + 2 L-glutamine + 2 ATP + 2 H2O = cob(II)yrinate a,c diamide + 2 L-glutamate + 2 ADP + 2 phosphate + 2 H(+) [RHEA:26289]

Sub-pathway: adenosylcobalamin from cob(II)yrinate a,c-diamide
Step 2 of 7: corrinoid adenosyltransferase (EC 2.5.1.17). Genes: Dalk_4625 (B8FNM2)
  2 cob(II)yrinate a,c diamide + reduced [electron-transfer flavoprotein] + 2 ATP = 2 adenosylcob(III)yrinate a,c-diamide + 2 triphosphate + oxidized [electron-transfer flavoprotein] + 3 H(+) [RHEA:11528]
  2 cob(II)alamin + reduced [electron-transfer flavoprotein] + 2 ATP = 2 adenosylcob(III)alamin + 2 triphosphate + oxidized [electron-transfer flavoprotein] + 3 H(+) [RHEA:28671]
Step 2 of 7: corrinoid adenosyltransferase (EC 2.5.1.17). Genes: Dalk_4989 (B8FDM9)
  2 cob(II)alamin + reduced [electron-transfer flavoprotein] + 2 ATP = 2 adenosylcob(III)alamin + 2 triphosphate + oxidized [electron-transfer flavoprotein] + 3 H(+) [RHEA:28671]
  2 cob(II)yrinate a,c diamide + reduced [electron-transfer flavoprotein] + 2 ATP = 2 adenosylcob(III)yrinate a,c-diamide + 2 triphosphate + oxidized [electron-transfer flavoprotein] + 3 H(+) [RHEA:11528]
Step 5 of 7: adenosylcobinamide-phosphate guanylyltransferase (EC 2.7.7.62); adenosylcobinamide kinase (EC 2.7.1.156). Genes: Dalk_0454 (B8FH73)
  adenosylcob(III)inamide phosphate + GTP + H(+) = adenosylcob(III)inamide-GDP + diphosphate [RHEA:22712]
  adenosylcob(III)inamide + ATP = adenosylcob(III)inamide phosphate + ADP + H(+) [RHEA:15769]
  adenosylcob(III)inamide + GTP = adenosylcob(III)inamide phosphate + GDP + H(+) [RHEA:15765]
Step 7 of 7: adenosylcobinamide-GDP ribazoletransferase (EC 2.7.8.26). Genes: cobS (Dalk_0455, B8FH74)
  alpha-ribazole 5'-phosphate + adenosylcob(III)inamide-GDP = adenosylcob(III)alamin 5'-phosphate + GMP + H(+) [RHEA:23560]
  alpha-ribazole + adenosylcob(III)inamide-GDP = adenosylcob(III)alamin + GMP + H(+) [RHEA:16049]

Not placed at a step:
Other members. Genes: Dalk_0445 (B8FH64), Dalk_0446 (B8FH65), Dalk_0449 (B8FH68), Dalk_0450 (B8FH69), Dalk_0452 (B8FH71), cobQ (Dalk_0453, B8FH72), cobD (Dalk_0457, B8FH76)
